MapMan bin: Lipid metabolism > glycerolipid biosynthesis > cardiolipin > cardiolipin synthase
Species: Beta vulgaris
Database: MapMan bin assignment (PLAZA 5.0)
Identifier: 5.2.8.1
Parent bin: Lipid metabolism > glycerolipid biosynthesis > cardiolipin

Genes assigned to this bin (1):
- EL10Ac8g20023
